Organism: Chromochloris zofingiensis
Source: CzofingiensisCyc enzyme list, placed on PMN pathways by enzyme name (computationally predicted pathway/genome database)

Steps:
1. CO2 + H2O <=> hydrogen carbonate + H+ (EC 4.2.1.1)
   enzyme: carbonic anhydrase, encoded by Cz12g08200, Cz03g24230, Cz10g04110, Cz12g27270, UNPLg00122, Cz11g04240, Cz05g11220
2. phosphoenolpyruvate + hydrogen carbonate => phosphate + oxaloacetate (EC 4.1.1.31)
   enzyme: phosphoenolpyruvate carboxylase, encoded by UNPLg00263, Cz01g21210

Genes (9): Cz12g08200, Cz03g24230, Cz10g04110, Cz12g27270, UNPLg00122, Cz11g04240, Cz05g11220, UNPLg00263, Cz01g21210

The pathway described above is: CO2 fixation into oxaloacetate (anaplerotic)

Identifier: PWYQT-4429
Synonyms: CO2 fixation into oxaloacetic acid (anaplerotic)
Pathway class: CO2 Fixation
Evidence in the reference record: experimental
References: PMID 12913167

Summary (from the reference record of this pathway):
This anapleurotic pathway replenishes the intermediates of the TCA cycle II (plants and fungi). Whereas in the leaves of C4 and CAM plants, the phosphoenolpyruvate carboxylase catalyzes the primary fixation of atmospheric CO2, in most non-photosynthetic tissues and in the leaves of C3 plants, it is the major anapleurotic enzyme for the replenishement of intermediates of the TCA cycle via oxaloacetate. A number of genes have been identified in Arabidopsis thaliana that are predicted to encore phosphoenolpyruvate carboxylases [PMID 16283377]. However, to date, none of their gene products have been confirmed to catalyze the predicted activity.
